# Protein translocation > mitochondrion > outer mitochondrion membrane TOM translocation system > component OM64

Organism: Schrenkiella parvula
Source: MapMan bin assignment (PLAZA 5.0)

Genes assigned to this bin (1):
- Sp6g33910

Identifier: 23.2.1.7
Parent bin: Protein translocation > mitochondrion > outer mitochondrion membrane TOM translocation system
